Complex: Predicted complex ARPC4-TTLL3-TTLL3
Organism: Homo sapiens
Complex Portal accession: CPX-24420

Components:
- ARPC4-TTLL3 (UniProt A0A0A6YYG9)
- TTLL3 (Tubulin monoglycylase TTLL3, UniProt Q9Y4R7)

hu.MAP: huMAP3_05817.1
Evidence: machine learning method evidence used in automatic assertion (ECO:0008004)